L-proline biosynthesis in Temnothorax longispinosus

Class: Amino-acid biosynthesis. Proteins placed by automatic annotation (unreviewed entries).

Sub-pathway: L-glutamate 5-semialdehyde from L-glutamate
Step 2 of 2: glutamate-5-semialdehyde dehydrogenase (EC 1.2.1.41); glutamate 5-kinase (EC 2.7.2.11). Genes: DBV15_09412 (A0A4S2L0W7)
  L-glutamate 5-semialdehyde + phosphate + NADP(+) = L-glutamyl 5-phosphate + NADPH + H(+) [RHEA:19541]
  L-glutamate + ATP = L-glutamyl 5-phosphate + ADP [RHEA:14877]

Sub-pathway: L-proline from L-glutamate 5-semialdehyde
Step 1 of 1: pyrroline-5-carboxylate reductase (EC 1.5.1.2). Genes: DBV15_12123 (A0A4S2KIT6), DBV15_03226 (A0A4S2L4X2)
  L-proline + NADP(+) = (S)-1-pyrroline-5-carboxylate + NADPH + 2 H(+) [RHEA:14109]
  L-proline + NAD(+) = (S)-1-pyrroline-5-carboxylate + NADH + 2 H(+) [RHEA:14105]

Not placed at a step:
Other members. Genes: DBV15_04823 (A0A4S2KHW3)
